KDO(2)-lipid A biosynthesis in Grimontia hollisae CIP 101886

Class: Glycolipid biosynthesis. Proteins placed by automatic annotation (unreviewed entries).

Sub-pathway: KDO(2)-lipid A from CMP-3-deoxy-D-manno-octulosonate and lipid IV(A)
Step 3 of 4: Kdo2-lipid IVA acyltransferase (EC 2.3.1.241). Genes: lpxL (VHA_001984, D0I8A9)
  an alpha-Kdo-(2->4)-alpha-Kdo-(2->6)-lipid IVA + a fatty acyl-[ACP] = an alpha-Kdo-(2->4)-alpha-Kdo-(2->6)-(acyl)-lipid IVA + holo-[ACP] [RHEA:69396]
Step 4 of 4: acyl-Kdo2-lipid IVA acyltransferase (EC 2.3.1.243). Genes: lpxM (VHA_000455, D0I3Z0)
  an alpha-Kdo-(2->4)-alpha-Kdo-(2->6)-(acyl)-lipid IVA + a fatty acyl-[ACP] = an alpha-Kdo-(2->4)-alpha-Kdo-(2->6)-lipid A + holo-[ACP] [RHEA:69400]

Not placed at a step:
Other members. Genes: acpP (VHA_003029, D0IBA2)
